One subsystem of EMBL GEMs Geodermatophilus africanus DSM 45422, a genome-scale metabolic model of Geodermatophilus africanus DSM 45422: 13 reactions and 20 genes.
The model file names no subsystems; reactions are grouped by the subsystem or pathway that their identifiers have in BiGG, VMH, KEGG or MetaCyc, so a group may be only a fragment of its pathway.

1. Aspartate kinase, EC 2.7.2.4
   L-Aspartate + ATP <=> 4-Phospho-L-aspartate + ADP  (cytosol)
   Genes: WP_091154485.1

2. Aspartate-semialdehyde dehydrogenase, EC 1.2.1.11
   L-Aspartate 4-semialdehyde + NADP+ + Phosphate <=> 4-Phospho-L-aspartate + H+ + NADPH  (cytosol)
   Genes: WP_091154481.1

3. L-allo-threonine dehydrogenase, EC 1.1.1.381
   L-Allo-threonine + NADP+ <=> L-2-Amino-3-oxobutanoate + H+ + NADPH  (cytosol)
   Genes: WP_091151506.1 or WP_091157037.1

4. Homoserine dehydrogenase (NADPH), EC 1.1.1.3
   L-Homoserine + NADP+ <=> L-Aspartate 4-semialdehyde + H+ + NADPH  (cytosol)
   Genes: WP_091152678.1

5. Dihydrodipicolinate synthase
   L-Aspartate 4-semialdehyde + Pyruvate => 2,3-Dihydrodipicolinate + H+ + 2 H2O  (cytosol)
   Genes: WP_091151246.1 or WP_091159281.1 or WP_091161286.1

6. Dihydrodipicolinate reductase (NADPH), EC 1.3.1.26
   2,3-Dihydrodipicolinate + H+ + NADPH => NADP+ + 2,3,4,5-Tetrahydrodipicolinate  (cytosol)
   Genes: WP_091153120.1

7. Tetrahydrodipicolinate succinylase, EC 2.3.1.117
   H2O + Succinyl-CoA + 2,3,4,5-Tetrahydrodipicolinate => CoA + N-Succinyl-2-L-amino-6-oxoheptanedioate  (cytosol)
   Genes: WP_091159020.1

8. Succinyldiaminopimelate transaminase, EC 2.6.1.17
   2-Oxoglutarate + N-Succinyl-LL-2,6-diaminoheptanedioate <=> L-Glutamate + N-Succinyl-2-L-amino-6-oxoheptanedioate  (cytosol)
   Genes: WP_091158306.1 or WP_091159256.1

9. Homoserine kinase, EC 2.7.1.39
   ATP + L-Homoserine => ADP + H+ + O-Phospho-L-homoserine  (cytosol)
   Genes: WP_091152682.1

10. Threonine synthase, EC 4.2.3.1
   H2O + O-Phospho-L-homoserine => Phosphate + L-Threonine  (cytosol)
   Genes: WP_091152680.1 or WP_091154829.1

11. Succinyl-diaminopimelate desuccinylase, EC 3.5.1.18
   H2O + N-Succinyl-LL-2,6-diaminoheptanedioate => LL-2,6-Diaminoheptanedioate + Succinate  (cytosol)
   Genes: WP_091153967.1 or WP_091159022.1 or WP_091160749.1

12. Diaminopimelate epimerase, EC 5.1.1.7
   LL-2,6-Diaminoheptanedioate <=> Meso-2,6-Diaminoheptanedioate  (cytosol)
   Genes: WP_091152175.1

13. Diaminopimelate decarboxylase, EC 4.1.1.20
   Meso-2,6-Diaminoheptanedioate + H+ => CO2 + L-Lysine  (cytosol)
   Genes: WP_091152676.1

Genes: WP_091154481.1, WP_091154485.1, WP_091151506.1, WP_091157037.1, WP_091152676.1, WP_091152175.1, WP_091153120.1, WP_091151246.1, WP_091159281.1, WP_091161286.1, WP_091152678.1, WP_091152682.1, WP_091153967.1, WP_091159022.1, WP_091160749.1, WP_091158306.1, WP_091159256.1, WP_091159020.1, WP_091152680.1, WP_091154829.1

Subsystem: Threonine and Lysine Metabolism